Mannan Metabolism in Sphaerochaeta coccoides DSM 17374
Subsystem of EMBL GEMs Sphaerochaeta coccoides DSM 17374, a genome-scale metabolic model of Sphaerochaeta coccoides DSM 17374. It holds 3 reactions and 1 gene.
The model file names no subsystems; reactions are grouped by the subsystem or pathway that their identifiers have in BiGG, VMH, KEGG or MetaCyc, so a group may be only a fragment of its pathway.

reaction | equation | compartment | EC | gene rule | PMID
Mannase | H2O + Mannotetraose → D-Mannose + Mannotriose (beta-1,4) | cytosol | - | WP_013739510.1 | -
Mannase | H2O + Mannotriose (beta-1,4) → D-Mannose + Mannobiose (beta-1,4) | cytosol | - | WP_013739510.1 | -
Mannase | H2O + Mannobiose (beta-1,4) → 2 D-Mannose | cytosol | - | WP_013739510.1 | -